One subsystem of AGORA2 Lachnospiraceae nov ERR1203967, a genome-scale metabolic model of Lachnospiraceae nov ERR1203967, version 2.01: 3 reactions and 3 genes.
Reactions are grouped by the subsystem they have in other AGORA2 strains.

- Acetoacetate + ATP + Coenzyme A → Acetoacetyl-CoA + AMP + Diphosphate in the cytoplasm. Acetoacetyl Coenzyme A:Acetate Coa-Transferase (EC 6.2.1.16), encoded by unknown gene and ERR1203967.contigs.RAST.CDS.2175.
- 2-Oxobutanoate + Coenzyme A → Formate + Propanoyl-CoA in the cytoplasm. 2-Oxobutanoate formate lyase (EC 2.3.1.54), encoded by ERR1203967.contigs.RAST.CDS.3161.
- ADP + Propanoyl phosphate ⇌ ATP + Propionate in the cytoplasm. Propionate kinase (EC 2.7.2.1), encoded by ERR1203967.contigs.RAST.CDS.2606.

Genes: ERR1203967.contigs.RAST.CDS.2175, ERR1203967.contigs.RAST.CDS.3161, ERR1203967.contigs.RAST.CDS.2606

Subsystem: Propanoate metabolism